Pathway: Tryptophan metabolism - Durio zibethinus (durian)
KEGG pathway dzi00380
Organism: Durio zibethinus (durian) (Eukaryotes > Plants > Eudicots > Mallow family)
Genes are placed on KEGG's reference pathway by orthology. The organism may not use every step.
Class: Metabolism > Amino acid metabolism

## Melatonin biosynthesis, plants, tryptophan => serotonin => melatonin (module M00936, complete in this genome)
1) L-Tryptophan => Tryptamine. L-Tryptophan <=> Tryptamine + CO2 (R00685, EC 4.1.1.105, 4.1.1.28). Catalysed by aromatic-L-amino-acid/L-tryptophan decarboxylase: 111282679, 111286961, 111294646, 111297134, AAS (111305353), 111306300, 111306301, 111306582, 111308429.
2) Tryptamine => Serotonin. Tryptamine + [Reduced NADPH---hemoprotein reductase] + Oxygen <=> Serotonin + [Oxidized NADPH---hemoprotein reductase] + H2O (R12659, EC 1.14.14.186). Catalysed by tryptamine 5-hydroxylase: 111317954.
3) Serotonin => N-Acetylserotonin. Acetyl-CoA + Serotonin <=> CoA + N-Acetylserotonin (R02911, EC 2.3.1.87). Catalysed by aralkylamine N-acetyltransferase: 111288139, NSI (111307603), 111318209.
4) N-Acetylserotonin => Melatonin. S-Adenosyl-L-methionine + N-Acetylserotonin <=> S-Adenosyl-L-homocysteine + Melatonin (R03130, EC 2.1.1.4). Catalysed by caffeic acid 3-O-methyltransferase / acetylserotonin O-methyltransferase / flavone 3'-O-methyltransferase: 111277023, 111277024, 111279472, 111279932, OMT1 (111289581), 111294125, 111295573, 111296804, 111297033, 111298242, 111302720, 111302721; acetylserotonin O-methyltransferase, plant: 111283002, 111298748, 111307437, 111318721.

## Further reactions
* 5-Hydroxy-L-tryptophan => Serotonin. 5-Hydroxy-L-tryptophan <=> Serotonin + CO2 (R02701, EC 4.1.1.28). Catalysed by aromatic-L-amino-acid/L-tryptophan decarboxylase: 111282679, 111286961, 111294646, 111297134, AAS, 111306300, 111306301, 111306582, 111308429.
* 3-Hydroxyanthranilate => Cinnavalininate. 2 3-Hydroxyanthranilate + 4 Oxygen <=> Cinnavalininate + 2 Superoxide + 2 Hydrogen peroxide + 2 H+ (R02670, EC 1.11.1.6). Catalysed by catalase: 111292821, 111312910, 111315242.
* Indole-3-acetate => 2-Oxoindole-3-acetate. Indole-3-acetate + 2-Oxoglutarate + Oxygen <=> 2-Oxoindole-3-acetate + Succinate + CO2 (R12501, EC 1.14.11.-). Catalysed by 2-oxoglutarate-dependent dioxygenase: 111305661.
* Indole-3-acetaldehyde => Indole-3-acetate. Indole-3-acetaldehyde + NAD+ + H2O <=> Indole-3-acetate + NADH + H+ (R02678, EC 1.2.1.3). Catalysed by aldehyde dehydrogenase (NAD+): 111279172, 111283062, 111287532, 111287719, 111289111, 111289911, 111291759, 111298298, 111299735, 111303999, 111306928, 111315650, ALDH3F1 (111317221), 111317858; aldehyde dehydrogenase family 7 member A1: 111274705, 111281212.
* Indolepyruvate => Indole-3-acetate. Indolepyruvate + NADPH + H+ + Oxygen <=> Indole-3-acetate + NADP+ + H2O + CO2 (R10181, EC 1.14.13.168). Catalysed by indole-3-pyruvate monooxygenase: 111283747, 111285252, 111285374, 111285696, YUC6 (111300424), 111304094, 111304242, 111305127, 111306145, YUC3 (111307305), 111314178, 111314364, 111316353.
* Indolepyruvate => L-Tryptophan. L-Methionine + Indolepyruvate <=> 4-Methylthio-2-oxobutanoic acid + L-Tryptophan (R12055, EC 2.6.1.-). Catalysed by aromatic aminotransferase: 111274487.
* (Indol-3-yl)acetamide => Indole-3-acetate. (Indol-3-yl)acetamide + H2O <=> Indole-3-acetate + Ammonia (R03096, EC 3.5.1.4). Catalysed by amidase: 111277282, 111277284, 111277285, 111277286, 111297198, 111298736, 111308010.
* L-Tryptophan => Indolepyruvate. L-Tryptophan + Pyruvate <=> Indolepyruvate + L-Alanine (R10180, EC 2.6.1.99). Catalysed by L-tryptophan---pyruvate aminotransferase: 111282864, 111287631, 111287783, TAR2 (111290251).
* 2-Oxoadipate => Glutaryl-CoA. 2-Oxoadipate + CoA + NAD+ <=> Glutaryl-CoA + CO2 + NADH + H+ (R01933, EC 1.2.1.-). Catalysed by dihydrolipoyl dehydrogenase: 111280077, 111280178, 111306914, MTLPD2 (111306958); 2-oxoglutarate dehydrogenase E2 component (dihydrolipoamide succinyltransferase): 111275208, 111275661, 111287310, 111288844, 111301589, 111301590.
* Crotonoyl-CoA => (S)-3-Hydroxybutanoyl-CoA. (S)-3-Hydroxybutanoyl-CoA <=> Crotonoyl-CoA + H2O (R03026, EC 4.2.1.17). Catalysed by enoyl-CoA hydratase: ECHIA (111315584).
* Acetoacetyl-CoA => Acetyl-CoA. 2 Acetyl-CoA <=> CoA + Acetoacetyl-CoA (R00238, EC 2.3.1.9). Catalysed by acetyl-CoA C-acetyltransferase: 111275290, 111305536.
* 5-Hydroxykynurenine => 5-Hydroxykynurenamine. 5-Hydroxykynurenamine + CO2 <=> 5-Hydroxykynurenine (R04909, EC 4.1.1.28). Catalysed by aromatic-L-amino-acid/L-tryptophan decarboxylase: 111282679, 111286961, 111294646, 111297134, AAS, 111306300, 111306301, 111306582, 111308429.
* 5-Hydroxyindoleacetaldehyde => 5-Hydroxyindoleacetate. 5-Hydroxyindoleacetaldehyde + NAD+ + H2O <=> 5-Hydroxyindoleacetate + H+ + NADH (R04903, EC 1.2.1.3). Catalysed by aldehyde dehydrogenase (NAD+): 111279172, 111283062, 111287532, 111287719, 111289111, 111289911, 111291759, 111298298, 111299735, 111303999, 111306928, 111315650, ALDH3F1, 111317858; aldehyde dehydrogenase family 7 member A1: 111274705, 111281212.

## Modules complete in this genome
* Melatonin biosynthesis, plants, tryptophan => serotonin => melatonin (M00936)
